Oxidative phosphorylation - Paenibacillus riograndensis
KEGG pathway pri00190
Organism: Paenibacillus riograndensis (Prokaryotes > Bacteria > Bacilli > Paenibacillus)
Projected from a reference pathway through KEGG orthologs, so not all of it need apply to this organism.
Class: Metabolism > Energy metabolism

## Reactions
* Succinate + Quinone => Fumarate + Hydroquinone. Quinone + Succinate <=> Hydroquinone + Fumarate (R02164, EC 1.3.5.1). Catalysed by succinate dehydrogenase flavoprotein subunit: sdhA (PRIO_5623); succinate dehydrogenase iron-sulfur subunit: sdhB (PRIO_5622); succinate dehydrogenase cytochrome b subunit: PRIO_5624.

## Other genes on the map
* cydA (PRIO_6777): Cytochrome d ubiquinol oxidase subunit 1 [K00425; EC 7.1.1.7]
* cydB (PRIO_6776): Cytochrome d ubiquinol oxidase subunit 2 [K00426; EC 7.1.1.7]
* ppk (PRIO_3791): polyphosphate kinase [K00937; EC 2.7.4.1]
* PRIO_6320: F-type H+-transporting ATPase subunit a [K02108]
* PRIO_6318: F-type H+-transporting ATPase subunit b [K02109]
* PRIO_6319: F-type H+-transporting ATPase subunit c [K02110]
* atpA (PRIO_6316): F-type H+/Na+-transporting ATPase subunit alpha [K02111; EC 7.1.2.2, 7.2.2.1]
* atpD (PRIO_6314): F-type H+/Na+-transporting ATPase subunit beta [K02112; EC 7.1.2.2, 7.2.2.1]
* PRIO_6317: F-type H+-transporting ATPase subunit delta [K02113]
* PRIO_6313: F-type H+-transporting ATPase subunit epsilon [K02114]
* atpG (PRIO_6315): F-type H+-transporting ATPase subunit gamma [K02115]
* ctaB1 (PRIO_5669): heme o synthase [K02257; EC 2.5.1.141]
* ctaA (PRIO_5656): heme A synthase [K02259; EC 1.17.99.9]
* ctaD (PRIO_0645): cytochrome c oxidase subunit I [K02274; EC 7.1.1.9]
* PRIO_0644: cytochrome c oxidase [K02275; EC 7.1.1.9]
* PRIO_0646: cytochrome c oxidase subunit III [K02276; EC 7.1.1.9]
* PRIO_0647: cytochrome c oxidase subunit IV [K02277; EC 7.1.1.9]
* qoxA (PRIO_1138): cytochrome aa3-600 menaquinol oxidase subunit II [K02826; EC 7.1.1.5]
* qoxB (PRIO_1137): cytochrome aa3-600 menaquinol oxidase subunit I [K02827; EC 7.1.1.5]
* qoxC (PRIO_1136): cytochrome aa3-600 menaquinol oxidase subunit III [K02828; EC 7.1.1.5]
* PRIO_1135: cytochrome aa3-600 menaquinol oxidase subunit IV [K02829; EC 7.1.1.5]
* PRIO_0623: NADH:quinone reductase (non-electrogenic) [K03885; EC 1.6.5.9]
* yjlD (PRIO_2787): NADH:quinone reductase (non-electrogenic) [K03885; EC 1.6.5.9]
* yumB (PRIO_5640): NADH:quinone reductase (non-electrogenic) [K03885; EC 1.6.5.9]
* PRIO_4454: quinol---cytochrome c reductase iron-sulfur subunit, bacillus type [K03886; EC 7.1.1.8]
* qcrB (PRIO_4453): quinol---cytochrome c reductase cytochrome b subunit, bacillus type [K03887; EC 7.1.1.8]
* PRIO_4452: quinol---cytochrome c reductase cytochrome c subunit, bacillus type [K03888; EC 7.1.1.8]
* PRIO_0150: pyrophosphatase PpaX [K06019; EC 3.6.1.1]
* ppaC (PRIO_1156): manganese-dependent inorganic pyrophosphatase [K15986; EC 3.6.1.1]

## Modules complete in this genome
* Cytochrome bc1 complex respiratory unit (M00151)
* Cytochrome c oxidase, prokaryotes (M00155)
* Cytochrome aa3-600 menaquinol oxidase (M00416)
* F-type ATPase, prokaryotes and chloroplasts (M00157)
